DTTP biosynthesis in Ophiocordyceps unilateralis

Class: Pyrimidine metabolism. Proteins placed by automatic annotation (unreviewed entries).

Member: thymidylate synthase (EC 2.1.1.45). Genes: XA68_11885 (A0A2A9NWS3)
  dUMP + (6R)-5,10-methylene-5,6,7,8-tetrahydrofolate = 7,8-dihydrofolate + dTMP [RHEA:12104]
